# Terpenoid backbone biosynthesis - Acidilutibacter cellobiosedens
KEGG pathway spoa00900
Organism: Acidilutibacter cellobiosedens (Prokaryotes > Bacteria > other Bacillota > Acidilutibacter)
Derived from the reference map by orthology, which does not show that the pathway is active here.
Class: Metabolism > Metabolism of terpenoids and polyketides

C10-C20 isoprenoid biosynthesis, bacteria (module M00364, complete in this genome)
Step 1: Dimethylallyl diphosphate + Isopentenyl diphosphate => Geranyl diphosphate. Dimethylallyl diphosphate + Isopentenyl diphosphate <=> Diphosphate + Geranyl diphosphate (R01658, EC 2.5.1.1). Catalysed by geranylgeranyl diphosphate synthase, type II: EQM13_09245.
Step 2: Geranyl diphosphate + Isopentenyl diphosphate => trans,trans-Farnesyl diphosphate. Geranyl diphosphate + Isopentenyl diphosphate <=> Diphosphate + trans,trans-Farnesyl diphosphate (R02003, EC 2.5.1.10). Catalysed by geranylgeranyl diphosphate synthase, type II: EQM13_09245.
Step 3: trans,trans-Farnesyl diphosphate + Isopentenyl diphosphate => Geranylgeranyl diphosphate. trans,trans-Farnesyl diphosphate + Isopentenyl diphosphate <=> Diphosphate + Geranylgeranyl diphosphate (R02061, EC 2.5.1.29). Catalysed by geranylgeranyl diphosphate synthase, type II: EQM13_09245.

C5 isoprenoid biosynthesis, non-mevalonate pathway (module M00096, partly present)
Step 1: D-Glyceraldehyde 3-phosphate + Pyruvate <=> 1-Deoxy-D-xylulose 5-phosphate. Reaction R05636. No gene is listed for this step.
Step 2: 1-Deoxy-D-xylulose 5-phosphate => 2-C-Methyl-D-erythritol 4-phosphate. Reaction R05688. No gene is listed for this step.
Step 3: 2-C-Methyl-D-erythritol 4-phosphate => 4-(Cytidine 5'-diphospho)-2-C-methyl-D-erythritol. 2-C-Methyl-D-erythritol 4-phosphate + CTP <=> 4-(Cytidine 5'-diphospho)-2-C-methyl-D-erythritol + Diphosphate (R05633, EC 2.7.7.60). Catalysed by 2-C-methyl-D-erythritol 4-phosphate cytidylyltransferase: ispD (EQM13_14545).
Step 4: 4-(Cytidine 5'-diphospho)-2-C-methyl-D-erythritol => 2-Phospho-4-(cytidine 5'-diphospho)-2-C-methyl-D-erythritol. 4-(Cytidine 5'-diphospho)-2-C-methyl-D-erythritol + ATP <=> 2-Phospho-4-(cytidine 5'-diphospho)-2-C-methyl-D-erythritol + ADP (R05634, EC 2.7.1.148). Catalysed by 4-diphosphocytidyl-2-C-methyl-D-erythritol kinase: EQM13_02740.
Step 5: 2-Phospho-4-(cytidine 5'-diphospho)-2-C-methyl-D-erythritol => 2-C-Methyl-D-erythritol 2,4-cyclodiphosphate. 2-Phospho-4-(cytidine 5'-diphospho)-2-C-methyl-D-erythritol <=> 2-C-Methyl-D-erythritol 2,4-cyclodiphosphate + CMP (R05637, EC 4.6.1.12). Catalysed by 2-C-methyl-D-erythritol 2,4-cyclodiphosphate synthase: EQM13_14540.
Step 6: 2-C-Methyl-D-erythritol 2,4-cyclodiphosphate => 1-Hydroxy-2-methyl-2-butenyl 4-diphosphate. 2-C-Methyl-D-erythritol 2,4-cyclodiphosphate + 2 Reduced ferredoxin <=> 1-Hydroxy-2-methyl-2-butenyl 4-diphosphate + H2O + 2 Oxidized ferredoxin (R08689, EC 1.17.7.1). Catalysed by (E)-4-hydroxy-3-methylbut-2-enyl-diphosphate synthase: EQM13_08640. Alternatively: 1-Hydroxy-2-methyl-2-butenyl 4-diphosphate + H2O + Oxidized flavodoxin <=> 2-C-Methyl-D-erythritol 2,4-cyclodiphosphate + Reduced flavodoxin (R10859, EC 1.17.7.3). Catalysed by (E)-4-hydroxy-3-methylbut-2-enyl-diphosphate synthase: EQM13_08640.
Step 7: 1-Hydroxy-2-methyl-2-butenyl 4-diphosphate => Isopentenyl diphosphate. Reaction R05884. No gene is listed for this step.
Step 8: Isopentenyl diphosphate <=> Dimethylallyl diphosphate (R01123, EC 5.3.3.2). Catalysed by isopentenyl-diphosphate Delta-isomerase: EQM13_16895.

Further reactions
  Acetyl-CoA <=> Acetoacetyl-CoA. 2 Acetyl-CoA <=> CoA + Acetoacetyl-CoA (R00238, EC 2.3.1.9). Catalysed by acetyl-CoA C-acetyltransferase: EQM13_05480, EQM13_03240.
  trans,trans-Farnesyl diphosphate => di-trans,poly-cis-Undecaprenyl diphosphate. trans,trans-Farnesyl diphosphate + 8 Isopentenyl diphosphate <=> di-trans,poly-cis-Undecaprenyl diphosphate + 8 Diphosphate (R06447, EC 2.5.1.31). Catalysed by undecaprenyl diphosphate synthase: EQM13_08625, uppS (EQM13_12520).

Modules complete in this genome
  C10-C20 isoprenoid biosynthesis, bacteria (M00364)
